L-methionine biosynthesis via salvage pathway in Marivibrio halodurans

Class: Amino-acid biosynthesis. Proteins placed by automatic annotation (unreviewed entries).

Sub-pathway: S-methyl-5-thio-alpha-D-ribose 1-phosphate from S-methyl-5'-thioadenosine (phosphorylase route)
Step 1 of 1: S-methyl-5'-thioadenosine phosphorylase (EC 2.4.2.28). Genes: mtnP (KAJ83_08110, A0A8J7V3R5)
  S-methyl-5'-thioadenosine + phosphate = 5-(methylsulfanyl)-alpha-D-ribose 1-phosphate + adenine [RHEA:11852]

Sub-pathway: L-methionine from S-methyl-5-thio-alpha-D-ribose 1-phosphate
Step 1 of 6: S-methyl-5-thioribose-1-phosphate isomerase (EC 5.3.1.23). Genes: mtnA (KAJ83_08620, A0A8J7V273)
  5-(methylsulfanyl)-alpha-D-ribose 1-phosphate = 5-(methylsulfanyl)-D-ribulose 1-phosphate [RHEA:19989]
  5-deoxy-alpha-D-ribose 1-phosphate = 5-deoxy-D-ribulose 1-phosphate [RHEA:61296]
